Organism: Kumtagia ephedrae. Proteins placed by automatic annotation (unreviewed entries).

Sub-pathway: AMP from IMP
Step 1 of 2: adenylosuccinate synthase (EC 6.3.4.4). Genes: purA (C7I84_16890, A0A2P7S5F4)
  IMP + L-aspartate + GTP = N(6)-(1,2-dicarboxyethyl)-AMP + GDP + phosphate + 2 H(+) [RHEA:15753]
Step 2 of 2: adenylosuccinate lyase (EC 4.3.2.2). Genes: C7I84_00275 (A0A2P7SSZ2)
  N(6)-(1,2-dicarboxyethyl)-AMP = fumarate + AMP [RHEA:16853]
  (2S)-2-[5-amino-1-(5-phospho-beta-D-ribosyl)imidazole-4-carboxamido]succinate = 5-amino-1-(5-phospho-beta-D-ribosyl)imidazole-4-carboxamide + fumarate [RHEA:23920]

Pathway: AMP biosynthesis via de novo pathway (purine metabolism) in Kumtagia ephedrae.
